L-arginine degradation via ADI pathway in Jiangella anatolica

Class: Amino-acid degradation. Proteins placed by automatic annotation (unreviewed entries).

Sub-pathway: carbamoyl phosphate from L-arginine
Step 1 of 2: arginine deiminase (EC 3.5.3.6). Genes: arcA (C1I92_01140, A0A2W2BH03), arcA (C1I92_14610, A0A2W2C3S4), arcA (C1I92_14450, A0A2W2C406)
  L-arginine + H2O = L-citrulline + NH4(+) [RHEA:19597]
